Organism: Lolium perenne
Source: MapMan bin assignment (PLAZA 5.0)

Genes assigned to this bin (1):
- V3.Lp_chr7_0.1G8242

MapMan bin: RNA biosynthesis > RNA polymerase II-dependent transcription > transcription elongation > PAF1C transcription initiation and elongation complex > component VIP4/LEO1
Identifier: 15.3.5.1.2
Parent bin: RNA biosynthesis > RNA polymerase II-dependent transcription > transcription elongation > PAF1C transcription initiation and elongation complex
